Protoporphyrin-IX biosynthesis in Tremella mesenterica

Class: Porphyrin-containing compound metabolism. Proteins placed by automatic annotation (unreviewed entries).

Sub-pathway: 5-aminolevulinate from glycine
Step 1 of 1: 5-aminolevulinate synthase (EC 2.3.1.37). Genes: M231_06504 (A0A4Q1BE44)
  succinyl-CoA + glycine + H(+) = 5-aminolevulinate + CO2 + CoA [RHEA:12921]

Sub-pathway: coproporphyrinogen-III from 5-aminolevulinate
Step 1 of 4: porphobilinogen synthase (EC 4.2.1.24). Genes: M231_05675 (A0A4V1M3J5)
  2 5-aminolevulinate = porphobilinogen + 2 H2O + H(+) [RHEA:24064]
Step 2 of 4: hydroxymethylbilane synthase (EC 2.5.1.61). Genes: M231_00020 (A0A4Q1BWL1)
  4 porphobilinogen + H2O = hydroxymethylbilane + 4 NH4(+) [RHEA:13185]
Step 4 of 4: uroporphyrinogen decarboxylase (EC 4.1.1.37). Genes: M231_06692 (A0A4Q1BDP3)
  uroporphyrinogen III + 4 H(+) = coproporphyrinogen III + 4 CO2 [RHEA:19865]

Sub-pathway: protoporphyrin-IX from protoporphyrinogen-IX
Step 1 of 1: protoporphyrinogen oxidase (EC 1.3.3.4). Genes: M231_01885 (A0A4Q1BS99)
  protoporphyrinogen IX + 3 O2 = protoporphyrin IX + 3 H2O2 [RHEA:25576]

Not placed at a step:
Other members. Genes: M231_05055 (A0A4Q1BIX3), M231_04714 (A0A4Q1BK28)
